Tetrahydrofolate biosynthesis in Psychromicrobium lacuslunae

Class: Cofactor biosynthesis. Proteins placed by automatic annotation (unreviewed entries).

Sub-pathway: 2-amino-4-hydroxy-6-hydroxymethyl-7,8-dihydropteridine diphosphate from 7,8-dihydroneopterin triphosphate
Step 3 of 4: dihydroneopterin aldolase (EC 4.1.2.25). Genes: UM93_14200 (A0A0D4C1V7)
  7,8-dihydroneopterin = 6-hydroxymethyl-7,8-dihydropterin + glycolaldehyde [RHEA:10540]
Step 4 of 4: 2-amino-4-hydroxy-6-hydroxymethyldihydropteridine diphosphokinase (EC 2.7.6.3). Genes: UM93_14205 (A0A0D4C0Y8)
  6-hydroxymethyl-7,8-dihydropterin + ATP = (7,8-dihydropterin-6-yl)methyl diphosphate + AMP + H(+) [RHEA:11412]

Sub-pathway: 7,8-dihydrofolate from 2-amino-4-hydroxy-6-hydroxymethyl-7,8-dihydropteridine diphosphate and 4-aminobenzoate
Step 1 of 2: dihydropteroate synthase (EC 2.5.1.15). Genes: UM93_14195 (A0A0D4C1R4)
  (7,8-dihydropterin-6-yl)methyl diphosphate + 4-aminobenzoate = 7,8-dihydropteroate + diphosphate [RHEA:19949]

Sub-pathway: 5,6,7,8-tetrahydrofolate from 7,8-dihydrofolate
Step 1 of 1: dihydrofolate reductase (EC 1.5.1.3). Genes: UM93_10065 (A0A0D4C044)
  (6S)-5,6,7,8-tetrahydrofolate + NADP(+) = 7,8-dihydrofolate + NADPH + H(+) [RHEA:15009]
